Organism: Selaginella moellendorffii
Source: MapMan bin assignment (PLAZA 5.0)

Genes assigned to this bin (1):
- SMO353G0224

MapMan bin: Protein modification > phosphorylation > CAMK protein kinase superfamily > protein kinase (CCaMK)
Identifier: 18.4.5.8
Parent bin: Protein modification > phosphorylation > CAMK protein kinase superfamily
